A KEGG organism pathway
Organism: Hymenobacter qilianensis (Prokaryotes > Bacteria > Bacteroidota > Hymenobacter)
Genes are placed on KEGG's reference pathway by orthology. The organism may not use every step.

Reaction sequence 1 (genes listed for only part of it)
1) CO2 + D-Ribulose 1,5-bisphosphate => 3-Phospho-D-glycerate. Reaction R00024. No gene is listed for this step.
2) 3-Phospho-D-glycerate => 3-Phospho-D-glyceroyl phosphate. ATP + 3-Phospho-D-glycerate <=> ADP + 3-Phospho-D-glyceroyl phosphate (R01512, EC 2.7.2.3). Catalysed by phosphoglycerate kinase: H9L05_00845.
3) 3-Phospho-D-glyceroyl phosphate => D-Glyceraldehyde 3-phosphate. D-Glyceraldehyde 3-phosphate + Orthophosphate + NAD+ <=> 3-Phospho-D-glyceroyl phosphate + NADH + H+ (R01061, EC 1.2.1.12). Catalysed by glyceraldehyde 3-phosphate dehydrogenase (phosphorylating): gap (H9L05_15245).
4) D-Glyceraldehyde 3-phosphate <=> Glycerone phosphate (R01015, EC 5.3.1.1). Catalysed by triosephosphate isomerase (TIM): H9L05_04655.
5) D-Glyceraldehyde 3-phosphate + Glycerone phosphate => D-Fructose 1,6-bisphosphate. D-Fructose 1,6-bisphosphate <=> Glycerone phosphate + D-Glyceraldehyde 3-phosphate (R01068, EC 4.1.2.13). Catalysed by fructose-bisphosphate aldolase, class I: H9L05_11280.
6) D-Fructose 1,6-bisphosphate => D-Fructose 6-phosphate. D-Fructose 1,6-bisphosphate + H2O <=> D-Fructose 6-phosphate + Orthophosphate (R00762, EC 3.1.3.11). Catalysed by fructose-1,6-bisphosphatase I: fbp (H9L05_18960).
7) D-Fructose 6-phosphate + D-Glyceraldehyde 3-phosphate <=> D-Erythrose 4-phosphate + D-Xylulose 5-phosphate (R01067, EC 2.2.1.1). Catalysed by transketolase: H9L05_14650, H9L05_14660.
8) D-Erythrose 4-phosphate + Glycerone phosphate => Sedoheptulose 1,7-bisphosphate. Sedoheptulose 1,7-bisphosphate <=> Glycerone phosphate + D-Erythrose 4-phosphate (R01829, EC 4.1.2.13). Catalysed by fructose-bisphosphate aldolase, class I: H9L05_11280.
9) From the product of step 7: D-Erythrose 4-phosphate + D-Fructose 6-phosphate => Sedoheptulose 7-phosphate + D-Glyceraldehyde 3-phosphate. Sedoheptulose 7-phosphate + D-Glyceraldehyde 3-phosphate <=> D-Erythrose 4-phosphate + D-Fructose 6-phosphate (R08575, EC 2.2.1.2). Catalysed by transaldolase: fsa (H9L05_19940); transaldolase / glucose-6-phosphate isomerase: H9L05_20470.
10) From the product of step 8: Sedoheptulose 1,7-bisphosphate => Sedoheptulose 7-phosphate. Reaction R01845. No gene is listed for this step.
11) Sedoheptulose 7-phosphate + D-Glyceraldehyde 3-phosphate <=> D-Ribose 5-phosphate + D-Xylulose 5-phosphate (R01641, EC 2.2.1.1). Catalysed by transketolase: H9L05_14650, H9L05_14660.
12) D-Ribose 5-phosphate <=> D-Ribulose 5-phosphate (R01056, EC 5.3.1.6). Catalysed by ribose 5-phosphate isomerase A: rpiA (H9L05_00660).
13) From the product of step 11: D-Xylulose 5-phosphate => D-Ribulose 5-phosphate. Reaction R01529. No gene is listed for this step.
14) D-Ribulose 5-phosphate => D-Ribulose 1,5-bisphosphate. Reaction R01523. No gene is listed for this step.

Further reactions
* Oxaloacetate => (S)-Malate. (S)-Malate + NAD+ <=> Oxaloacetate + NADH + H+ (R00342, EC 1.1.1.37). Catalysed by malate dehydrogenase: mdh (H9L05_02200).
* (S)-Malate <=> Pyruvate + CO2. (S)-Malate + NADP+ <=> Pyruvate + CO2 + NADPH + H+ (R00216, EC 1.1.1.40). Catalysed by malate dehydrogenase (oxaloacetate-decarboxylating)(NADP+): H9L05_09615.

This pathway is Carbon fixation in photosynthetic organisms - Hymenobacter qilianensis.
KEGG pathway hqi00710
Class: Metabolism > Energy metabolism
